Glycerophospholipid metabolism - Pantoea phytobeneficialis
KEGG pathway ppho00564
Organism: Pantoea phytobeneficialis (Prokaryotes > Bacteria > Enterobacteria > Pantoea)
Derived from the reference map by orthology, which does not show that the pathway is active here.
Class: Metabolism > Lipid metabolism

[Phosphatidylethanolamine (PE) biosynthesis, PA => PS => PE (module M00093, complete in this genome)]
Step 1: Phosphatidate => CDP-diacylglycerol. CTP + Phosphatidate <=> Diphosphate + CDP-diacylglycerol (R01799, EC 2.7.7.41). Catalysed by phosphatidate cytidylyltransferase: CTZ24_03915.
Step 2: CDP-diacylglycerol => Phosphatidylserine. CDP-diacylglycerol + L-Serine <=> CMP + Phosphatidylserine (R01800, EC 2.7.8.8). Catalysed by CDP-diacylglycerol---serine O-phosphatidyltransferase: pssA (CTZ24_13310).
Step 3: Phosphatidylserine => Phosphatidylethanolamine. Phosphatidylserine <=> Phosphatidylethanolamine + CO2 (R02055, EC 4.1.1.65). Catalysed by phosphatidylserine decarboxylase: psd (CTZ24_18135).

[Further reactions]
1,2-Diacyl-sn-glycerol => Phosphatidate. ATP + 1,2-Diacyl-sn-glycerol <=> ADP + Phosphatidate (R02240, EC 2.7.1.107). Catalysed by diacylglycerol kinase (ATP): CTZ24_01560.
Phosphatidylcholine => 1-Acyl-sn-glycero-3-phosphocholine. Phosphatidylcholine + H2O <=> 1-Acyl-sn-glycero-3-phosphocholine + Fatty acid (R01315, EC 3.1.1.4). Catalysed by phospholipase A1/A2: CTZ24_00910.
Phosphatidylcholine => 2-Acyl-sn-glycero-3-phosphocholine. Phosphatidylcholine + H2O <=> 2-Acyl-sn-glycero-3-phosphocholine + Fatty acid (R01316, EC 3.1.1.32). Catalysed by phospholipase A1/A2: CTZ24_00910.
sn-Glycero-3-phosphocholine => sn-Glycerol 3-phosphate + Choline. sn-Glycero-3-phosphocholine + H2O <=> Choline + sn-Glycerol 3-phosphate (R01030, EC 3.1.4.46). Catalysed by glycerophosphoryl diester phosphodiesterase: CTZ24_01455.
sn-Glycerol 3-phosphate <=> Glycerone phosphate. sn-Glycerol 3-phosphate + NAD+ <=> Glycerone phosphate + NADH + H+ (R00842, EC 1.1.1.94). Catalysed by glycerol-3-phosphate dehydrogenase (NAD(P)+): CTZ24_19765.
1-Acyl-sn-glycerol 3-phosphate => Phosphatidate. Phosphatidate + CoA <=> 1-Acyl-sn-glycerol 3-phosphate + Acyl-CoA (R02241, EC 2.3.1.51). Catalysed by 1-acyl-sn-glycerol-3-phosphate acyltransferase: CTZ24_11725.
sn-Glycerol 3-phosphate <=> Glycerone phosphate. sn-Glycerol 3-phosphate + NADP+ <=> Glycerone phosphate + NADPH + H+ (R00844, EC 1.1.1.94). Catalysed by glycerol-3-phosphate dehydrogenase (NAD(P)+): CTZ24_19765.
sn-Glycerol 3-phosphate <=> Glycerone phosphate. sn-Glycerol 3-phosphate + FAD <=> Glycerone phosphate + FADH2 (R00848, EC 1.1.5.3). Catalysed by glycerol-3-phosphate dehydrogenase: CTZ24_18915.
sn-Glycerol 3-phosphate => 1-Acyl-sn-glycerol 3-phosphate. sn-Glycerol 3-phosphate + Acyl-CoA <=> 1-Acyl-sn-glycerol 3-phosphate + CoA (R00851, EC 2.3.1.15). Catalysed by glycerol-3-phosphate O-acyltransferase: CTZ24_01555.
sn-Glycerol 3-phosphate => 1-Acyl-sn-glycerol 3-phosphate. Acyl phosphate + sn-Glycerol 3-phosphate <=> 1-Acyl-sn-glycerol 3-phosphate + Orthophosphate (R12241, EC 2.3.1.275). Catalysed by acyl phosphate:glycerol-3-phosphate acyltransferase: CTZ24_11565.
Phosphatidylserine => 2-Acyl-sn-glycero-3-phosphoserine. Phosphatidylserine + H2O <=> 2-Acyl-sn-glycero-3-phosphoserine + Fatty acid (R04034, EC 3.1.1.32). Catalysed by phospholipase A1/A2: CTZ24_00910.
Phosphatidylethanolamine => 1-Acyl-sn-glycero-3-phosphoethanolamine. Phosphatidylethanolamine + H2O <=> 1-Acyl-sn-glycero-3-phosphoethanolamine + Fatty acid (R02053, EC 3.1.1.4). Catalysed by phospholipase A1/A2: CTZ24_00910.
sn-Glycero-3-phosphoethanolamine => Ethanolamine + sn-Glycerol 3-phosphate. sn-Glycero-3-phosphoethanolamine + H2O <=> Ethanolamine + sn-Glycerol 3-phosphate (R01470, EC 3.1.4.46). Catalysed by glycerophosphoryl diester phosphodiesterase: CTZ24_01455.
Phosphatidylethanolamine => 2-Acyl-sn-glycero-3-phosphoethanolamine. Phosphatidylethanolamine + H2O <=> 2-Acyl-sn-glycero-3-phosphoethanolamine + Fatty acid (R02054, EC 3.1.1.32). Catalysed by phospholipase A1/A2: CTZ24_00910.
2-Acyl-sn-glycero-3-phosphoethanolamine => Phosphatidylethanolamine. Acyl-[acyl-carrier protein] + 2-Acyl-sn-glycero-3-phosphoethanolamine <=> Acyl-carrier protein + Phosphatidylethanolamine (R04864, EC 2.3.1.40). Catalysed by acyl-[acyl-carrier-protein]-phospholipid O-acyltransferase / long-chain-fatty-acid--[acyl-carrier-protein] ligase: CTZ24_12775.
CDP-diacylglycerol => Phosphatidate. CDP-diacylglycerol + H2O <=> CMP + Phosphatidate (R01797, EC 3.6.1.26). Catalysed by CDP-diacylglycerol pyrophosphatase: CTZ24_19720.
CDP-diacylglycerol => Phosphatidylglycerophosphate. CDP-diacylglycerol + sn-Glycerol 3-phosphate <=> CMP + Phosphatidylglycerophosphate (R01801, EC 2.7.8.5). Catalysed by CDP-diacylglycerol---glycerol-3-phosphate 3-phosphatidyltransferase: CTZ24_07230.
Phosphatidylglycerophosphate => Phosphatidylglycerol. Phosphatidylglycerophosphate + H2O <=> Phosphatidylglycerol + Orthophosphate (R02029, EC 3.1.3.27). Catalysed by phosphatidylglycerophosphatase A: CTZ24_04770; phosphatidylglycerophosphatase B: CTZ24_10830; phosphatidylglycerophosphatase C: CTZ24_13765.
Phosphatidylglycerol => Cardiolipin. 2 Phosphatidylglycerol <=> Cardiolipin + Glycerol (R07390, EC 2.7.8.-). Catalysed by cardiolipin synthase A/B: CTZ24_06095, cls (CTZ24_11000).
Phosphatidylglycerol => Cardiolipin. Phosphatidylglycerol + Phosphatidylethanolamine <=> Cardiolipin + Ethanolamine (R11062, EC 2.7.8.-). Catalysed by cardiolipin synthase C: CTZ24_07695.

[Other genes on the map]
CTZ24_00930: lysophospholipase [K01048; EC 3.1.1.5]

[Modules complete in this genome]
Phosphatidylethanolamine (PE) biosynthesis, PA => PS => PE (M00093)
